A KEGG organism pathway
Organism: Apilactobacillus apinorum (Prokaryotes > Bacteria > Bacilli > Apilactobacillus)
Derived from the reference map by orthology, which does not show that the pathway is active here.

Reactions
* D-Glucose 1-phosphate => UDP-glucose. UTP + D-Glucose 1-phosphate <=> Diphosphate + UDP-glucose (R00289, EC 2.7.7.9). Catalysed by UTP--glucose-1-phosphate uridylyltransferase: AAPFHON13_03950.
* D-Glucose 1-phosphate <=> D-Glucose 6-phosphate (R08639, EC 5.4.2.2). Catalysed by phosphoglucomutase: AAPFHON13_12140.
* D-Glucose => D-Glucose 6-phosphate. ATP + D-Glucose <=> ADP + D-Glucose 6-phosphate (R00299, EC 2.7.1.2). Catalysed by glucokinase: AAPFHON13_07150.
* D-Glucose 6-phosphate <=> D-Fructose 6-phosphate (R00771, EC 5.3.1.9). Catalysed by glucose-6-phosphate isomerase: AAPFHON13_01180.
* Sucrose => D-Glucose + D-Fructose. Sucrose + H2O <=> D-Fructose + D-Glucose (R00801, EC 3.2.1.26). Catalysed by beta-fructofuranosidase: AAPFHON13_01200.
* D-Fructose => D-Fructose 6-phosphate. ATP + D-Fructose <=> ADP + D-Fructose 6-phosphate (R00760, EC 2.7.1.4). Catalysed by fructokinase: AAPFHON13_01170, AAPFHON13_01190, AAPFHON13_13780.
* Sucrose 6-phosphate => D-Fructose + D-Glucose 6-phosphate. Sucrose 6-phosphate + H2O <=> D-Fructose + D-Glucose 6-phosphate (R03921, EC 3.2.1.26). Catalysed by beta-fructofuranosidase: AAPFHON13_01200.
* Sucrose => Levan + D-Glucose. D-Glucose + Levan <=> Sucrose + Levan (R05140, EC 2.4.1.10). Catalysed by levansucrase: AAPFHON13_02230.

Name of this pathway: Starch and sucrose metabolism - Apilactobacillus apinorum
KEGG pathway aapn00500
Class: Metabolism > Carbohydrate metabolism
